One subsystem of EMBL GEMs Microbacterium azadirachtae ARN176, a genome-scale metabolic model of Microbacterium azadirachtae ARN176: 5 reactions and 3 genes.
The model file names no subsystems; reactions are grouped by the subsystem or pathway that their identifiers have in BiGG, VMH, KEGG or MetaCyc, so a group may be only a fragment of its pathway.

1. Nicotinate-mononucleotide adenylyltransferase, EC 6.3.5.1
   ATP + Deamino-NAD+ + L-Glutamine + H2O => AMP + L-Glutamate + H+ + NAD+ + Diphosphate  (cytosol)
   Genes: WP_082076501.1

2. Nicotinamide ribonucleotide phosphohydrolase, EC 3.1.3.5
   H2O + NMN => Phosphate + N Ribosylnicotinamide C11H15N2O5  (cytosol)
   Genes: WP_082076488.1

3. Purine nucleoside phosphorylase, EC 2.4.2.1
   Phosphate + N Ribosylnicotinamide C11H15N2O5 <=> H+ + Nicotinamide + Alpha-D-Ribose 1-phosphate  (cytosol)
   Genes: WP_045271727.1

4. Nicotinate D-ribonucleotide synthase (ATP), EC 2.7.1.173
   ATP + Nicotinate D-ribonucleoside => ADP + H+ + Nicotinate D-ribonucleotide  (cytosol)
   Genes: WP_082076488.1

5. 5'-nucleotidase, EC 3.1.3.5
   H2O + Nicotinate D-ribonucleotide => Phosphate + Nicotinate D-ribonucleoside  (cytosol)
   Genes: WP_082076488.1

Genes: WP_082076501.1, WP_082076488.1, WP_045271727.1

Subsystem: NAD Metabolism